Benzoate degradation in unclassified Eisenbergiella (metagenomic species pangenome msp_0085)
Subsystem of Gut microbiome atlas model msp_0085, a genome-scale metabolic model of unclassified Eisenbergiella (metagenomic species pangenome msp_0085). It holds 6 reactions.
The model file names no subsystems; reactions are grouped by the subsystem or pathway that their identifiers have in BiGG, VMH, KEGG or MetaCyc, so a group may be only a fragment of its pathway.

- NADPH + H+ + Acetoacetyl-CoA -> NADP + (S)-3-Hydroxybutyryl-CoA in the cytosol. (S)-3-Hydroxybutanoyl-CoA:NADP+ oxidoreductase (EC 1.1.1.157), no gene assigned.
- H2O + 2-Hydroxymuconic semialdehyde -> Formate + H+ + Oxopent-4-enoate in the cytosol. 2-hydroxymuconic semi-aldehyde (EC 3.7.1.9), no gene assigned.
- H+ + 4-Carboxymuconolactone <-> CO2 + 3-oxoadipate-enol-lactone in the cytosol. 4-Carboxymuconolactone carboxy-lyase (EC 4.1.1.44), no gene assigned.
- H2O + 3-oxoadipate-enol-lactone -> H+ + 3-Oxoadipate in the cytosol. 4-Carboxymethylbut-3-en-4-olide enol-lactonohydrolase (EC 3.1.1.24), no gene assigned.
- NAD + 2-Hydroxy-2-hydropyrone-4,6-dicarboxylate -> NADH + H+ + 2-Pyrone-4,6-dicarboxylate in the cytosol. 2-Hydroxy-2-hydropyrone-4,6-dicarboxylate:NAD+ 6-oxidoreductase (EC 1.2.1.45), no gene assigned.
- NADP + 2-Hydroxy-2-hydropyrone-4,6-dicarboxylate <-> NADPH + H+ + 2-Pyrone-4,6-dicarboxylate in the cytosol. 2-Hydroxy-2-hydropyrone-4,6-dicarboxylate:NADP+ 6-oxidoreductase (EC 1.2.1.45), no gene assigned.